Glycine, serine and threonine metabolism - Dolichospermum compactum
KEGG pathway dcm00260
Organism: Dolichospermum compactum (Prokaryotes > Bacteria > Cyanobacteriota > Dolichospermum)
The steps and any description are KEGG's general ones. This genome's genes are matched to them by orthology.
Only part of this genome's gene assignments is listed here.
Class: Metabolism > Amino acid metabolism

Threonine biosynthesis, aspartate => homoserine => threonine (module M00018, complete in this genome)
1) L-Aspartate => 4-Phospho-L-aspartate. ATP + L-Aspartate <=> ADP + 4-Phospho-L-aspartate (R00480, EC 2.7.2.4). Catalysed by aspartate kinase: NIES806_41690.
2) 4-Phospho-L-aspartate => L-Aspartate 4-semialdehyde. L-Aspartate 4-semialdehyde + Orthophosphate + NADP+ <=> 4-Phospho-L-aspartate + NADPH + H+ (R02291, EC 1.2.1.11). Catalysed by aspartate-semialdehyde dehydrogenase: NIES806_13590.
3) L-Aspartate 4-semialdehyde <=> L-Homoserine. L-Homoserine + NAD+ <=> L-Aspartate 4-semialdehyde + NADH + H+ (R01773, EC 1.1.1.3). Catalysed by homoserine dehydrogenase: NIES806_07440. Alternatively: L-Homoserine + NADP+ <=> L-Aspartate 4-semialdehyde + NADPH + H+ (R01775, EC 1.1.1.3). Catalysed by homoserine dehydrogenase: NIES806_07440.
4) L-Homoserine => O-Phospho-L-homoserine. ATP + L-Homoserine <=> ADP + O-Phospho-L-homoserine (R01771, EC 2.7.1.39). Catalysed by homoserine kinase: NIES806_41930.
5) O-Phospho-L-homoserine => L-Threonine. O-Phospho-L-homoserine + H2O <=> L-Threonine + Orthophosphate (R01466, EC 4.2.3.1). Catalysed by threonine synthase: NIES806_19700, NIES806_23980.

Glycine cleavage system (module M00621, complete in this genome)
1) Glycine + Lipoylprotein <=> [Protein]-S8-aminomethyldihydrolipoyllysine + CO2 (R03425, EC 1.4.4.2). Catalysed by glycine cleavage system P protein (glycine dehydrogenase): NIES806_18180.
2) [Protein]-S8-aminomethyldihydrolipoyllysine + Tetrahydrofolate <=> Dihydrolipoylprotein + 5,10-Methylenetetrahydrofolate + Ammonia (R04125, EC 2.1.2.10). Catalysed by glycine cleavage system T protein (aminomethyltransferase): NIES806_42400.
3) Dihydrolipoylprotein => Lipoylprotein. Dihydrolipoylprotein + NAD+ <=> Lipoylprotein + NADH + H+ (R03815, EC 1.8.1.4). Catalysed by dihydrolipoyl dehydrogenase: NIES806_20780.
4) From the substrate of step 2: Glycine + Tetrahydrofolate => Ammonia + 5,10-Methylenetetrahydrofolate. Glycine + Tetrahydrofolate + NAD+ <=> 5,10-Methylenetetrahydrofolate + Ammonia + CO2 + NADH + H+ (R01221, EC 1.4.1.27). Catalysed by glycine cleavage system P protein (glycine dehydrogenase): NIES806_18180; dihydrolipoyl dehydrogenase: NIES806_20780; glycine cleavage system T protein (aminomethyltransferase): NIES806_42400.

Further reactions
* Glycine <=> L-Serine. 5,10-Methylenetetrahydrofolate + Glycine + H2O <=> Tetrahydrofolate + L-Serine (R00945, EC 2.1.2.1). Catalysed by glycine hydroxymethyltransferase: NIES806_45400.
* L-Serine => Pyruvate. L-Serine <=> Pyruvate + Ammonia (R00220, EC 4.3.1.19). Catalysed by threonine dehydratase: NIES806_34730.
* 3-Phospho-D-glycerate <=> 3-Phosphonooxypyruvate. 3-Phospho-D-glycerate + NAD+ <=> 3-Phosphonooxypyruvate + NADH + H+ (R01513, EC 1.1.1.95). Catalysed by D-3-phosphoglycerate dehydrogenase / 2-oxoglutarate reductase: NIES806_19650.
* Glycine <=> Glyoxylate. Glycine + 2-Oxoglutarate <=> Glyoxylate + L-Glutamate (R00372, EC 2.6.1.44). Catalysed by alanine-glyoxylate transaminase / serine-glyoxylate transaminase / serine-pyruvate transaminase: NIES806_17930.
* L-Allothreonine => L-2-Amino-3-oxobutanoic acid. L-Allothreonine + NADP+ <=> L-2-Amino-3-oxobutanoic acid + NADPH + H+ (R10851, EC 1.1.1.381). Catalysed by 3-hydroxy acid dehydrogenase / malonic semialdehyde reductase: NIES806_02090.
* L-Threonine => 2-Oxobutanoate. L-Threonine <=> 2-Oxobutanoate + Ammonia (R00996, EC 4.3.1.19). Catalysed by threonine dehydratase: NIES806_34730.
* L-Serine <=> Hydroxypyruvate. L-Serine + Pyruvate <=> Hydroxypyruvate + L-Alanine (R00585, EC 2.6.1.51). Catalysed by alanine-glyoxylate transaminase / serine-glyoxylate transaminase / serine-pyruvate transaminase: NIES806_17930.
* L-Serine <=> Glycine. L-Serine + Glyoxylate <=> Hydroxypyruvate + Glycine (R00588, EC 2.6.1.45). Catalysed by alanine-glyoxylate transaminase / serine-glyoxylate transaminase / serine-pyruvate transaminase: NIES806_17930.
* L-Serine => L-Tryptophan. L-Serine + Indoleglycerol phosphate <=> L-Tryptophan + D-Glyceraldehyde 3-phosphate + H2O (R02722, EC 4.2.1.20). Catalysed by tryptophan synthase alpha chain: NIES806_05500; tryptophan synthase beta chain: NIES806_06230.
* D-Glycerate => 3-Phospho-D-glycerate. ATP + D-Glycerate <=> ADP + 3-Phospho-D-glycerate (R01514, EC 2.7.1.31). Catalysed by D-glycerate 3-kinase: NIES806_46600.
* 2-Phospho-D-glycerate <=> 3-Phospho-D-glycerate (R01518, EC 5.4.2.12). Catalysed by 2,3-bisphosphoglycerate-independent phosphoglycerate mutase: NIES806_39860.

Modules complete in this genome
* Threonine biosynthesis, aspartate => homoserine => threonine (M00018)
* Glycine cleavage system (M00621)
